D-glucarate degradation in Skermanella stibiiresistens SB22

Class: Carbohydrate acid metabolism. Proteins placed by automatic annotation (unreviewed entries).

Sub-pathway: 2,5-dioxopentanoate from D-glucarate
Step 2 of 2: 5-dehydro-4-deoxyglucarate dehydratase (EC 4.2.1.41). Genes: N825_32515 (W9GPP2)
  5-dehydro-4-deoxy-D-glucarate + H(+) = 2,5-dioxopentanoate + CO2 + H2O [RHEA:24608]
